Arginine and proline metabolism - Giardia lamblia
KEGG pathway gla00330
Organism: Giardia lamblia (Eukaryotes > Protists > Metamonada > Diplomonads)
Projected from a reference pathway through KEGG orthologs, so not all of it need apply to this organism.
Only part of this genome's gene assignments is listed here.
Class: Metabolism > Amino acid metabolism

Reactions
* L-Ornithine => Putrescine. L-Ornithine <=> Putrescine + CO2 (R00670, EC 4.1.1.17). Catalysed by ornithine decarboxylase: GL50803_0094582.
* L-erythro-4-Hydroxyglutamate => (4R)-4-Hydroxy-2-oxoglutarate. L-erythro-4-Hydroxyglutamate + 2-Oxoglutarate <=> (4R)-4-Hydroxy-2-oxoglutarate + L-Glutamate (R05052, EC 2.6.1.1). Catalysed by aspartate aminotransferase, cytoplasmic: GL50803_0091056.
